AMP biosynthesis via de novo pathway in Epilithonimonas zeae

Class: Purine metabolism. Proteins placed by automatic annotation (unreviewed entries).

Sub-pathway: AMP from IMP
Step 1 of 2: adenylosuccinate synthase (EC 6.3.4.4). Genes: purA (SAMN05444409_0053, A0A1N6DU25)
  IMP + L-aspartate + GTP = N(6)-(1,2-dicarboxyethyl)-AMP + GDP + phosphate + 2 H(+) [RHEA:15753]
Step 2 of 2: adenylosuccinate lyase (EC 4.3.2.2). Genes: SAMN05444409_1290 (A0A1N6FII3)
  N(6)-(1,2-dicarboxyethyl)-AMP = fumarate + AMP [RHEA:16853]
  (2S)-2-[5-amino-1-(5-phospho-beta-D-ribosyl)imidazole-4-carboxamido]succinate = 5-amino-1-(5-phospho-beta-D-ribosyl)imidazole-4-carboxamide + fumarate [RHEA:23920]
